MapMan bin: Photosynthesis > photophosphorylation > photosystem II > assembly > regulatory protein (Psb28)
Species: Glycine max
Database: MapMan bin assignment (MapMan store resource 533)
Identifier: 1.1.1.3.9
Parent bin: Photosynthesis > photophosphorylation > photosystem II > assembly

Genes assigned to this bin (2):
- LOC100306491 (photosystem II reaction center PSB28-like)
- LOC100780777 (photosystem II reaction center PSB28 protein, chloroplastic)
